PpGpp biosynthesis in Stutzerimonas degradans

Class: Purine metabolism. Proteins placed by automatic annotation (unreviewed entries).

Sub-pathway: ppGpp from GDP
Step 1 of 1: guanosine-3',5'-bis(diphosphate) 3'-diphosphatase (EC 3.1.7.2). Genes: CXK95_05610 (A0A8E2QFL9)
  guanosine 3',5'-bis(diphosphate) + H2O = GDP + diphosphate + H(+) [RHEA:14253]
